One subsystem of Path2Models BMID000000140317, a genome-scale metabolic model of Equus caballus: 8 reactions and 15 genes.
The model assigns no subsystems; reactions are grouped by the KEGG pathway of their KEGG reaction, so a group may be only a fragment of its pathway. Arrows are two-way because the pipeline did not curate directions.

1. 2,5-dioxopentanoate:NADP+ 5-oxidoreductase, EC 1.2.1.-, 1.2.1.26, 1.2.1.3
   H2O + NADP(+) + 2,5-dioxopentanoate <-> 2 H(+) + 2-oxoglutarate + NADPH  (intracellular)
   Genes: ALDH1B1 or ALDH2 or ALDH3A2

2. R00647, EC 1.1.3.8
   H(+) + ascorbate <-> L-xylo-hex-3-ulono-1,4-lactone  (intracellular)
   Genes: GULO

3. L-gulono-1,4-lactone:oxygen 2-oxidoreductase, EC 1.1.3.24, 1.1.3.8
   dioxygen + L-gulono-1,4-lactone <-> hydrogen peroxide + L-xylo-hex-3-ulono-1,4-lactone  (intracellular)
   Genes: GULO

4. L-Gulono-1,4-lactone lactonohydrolase, EC 3.1.1.17, 3.1.1.25
   H2O + L-gulono-1,4-lactone <-> H(+) + L-gulonate  (intracellular)
   Genes: RGN

5. UDP-glucose:NAD+ 6-oxidoreductase, EC 1.1.1.22
   H2O + UDP-D-glucose(2-) + 2 NAD(+) <-> 3 H(+) + 2 NADH(2-) + UDP-alpha-D-glucuronate(3-)  (intracellular)
   Genes: UGDH

6. D-Glucuronolactone:NAD+ oxidoreductase, EC 1.2.1.3
   3 H(+) + NADH(2-) + D-glucarate <-> D-glucurono-6,3-lactone + 2 H2O + NAD(+)  (intracellular)
   Genes: ALDH1B1 or ALDH2 or ALDH9A1 or ALDH7A1 or ALDH3A2

7. UDP-glucuronate glucuronohydrolase, EC 2.4.1.17, 3.2.1.-
   H2O + UDP-alpha-D-glucuronate(3-) <-> H(+) + UDP + D-glucopyranuronate  (intracellular)
   Genes: LOC100065342 or LOC100066444 or LOC100066472 or 100068122 or LOC100068176 or LOC100146977

8. myo-Inositol:oxygen oxidoreductase, EC 1.13.99.1
   H(+) + H2O + D-glucopyranuronate <-> myo-inositol + dioxygen  (intracellular)
   Genes: MIOX

Subsystem: Ascorbate and aldarate metabolism